Glycerol degradation via glycerol kinase pathway in Cellulomonas soli

Class: Polyol metabolism. Proteins placed by automatic annotation (unreviewed entries).

Sub-pathway: sn-glycerol 3-phosphate from glycerol
Step 1 of 1: glycerol kinase (EC 2.7.1.30). Genes: glpK (CSO01_26130, A0A512PFC6)
  glycerol + ATP = sn-glycerol 3-phosphate + ADP + H(+) [RHEA:21644]
